A KEGG organism pathway
Organism: Serratia liquefaciens (Prokaryotes > Bacteria > Enterobacteria > Serratia)
Derived from the reference map by orthology, which does not show that the pathway is active here.
Only part of this genome's gene assignments is listed here.

Reactions:
- 5-Fluoromuconolactone => 2-Maleylacetate. 5-Fluoromuconolactone + H2O <=> 2-Maleylacetate + Hydrofluoric acid (R08120, EC 3.1.1.45). Catalysed by carboxymethylenebutenolidase: M495_01075.
- 4-Fluoromuconolactone => 2-Maleylacetate. 4-Fluoromuconolactone + H2O <=> 2-Maleylacetate + Hydrofluoric acid (R08121, EC 3.1.1.45). Catalysed by carboxymethylenebutenolidase: M495_01075.

The pathway described above: Fluorobenzoate degradation - Serratia liquefaciens
KEGG pathway slq00364
Class: Metabolism > Xenobiotics biodegradation and metabolism
